Organism: Hartmannibacter diazotrophicus E19T, genome GCF_900231165.1 (Alphaproteobacteria); 7 of 8 orthologous groups of one pathway present.

- UbiE, Ubiquinone/menaquinone biosynthesis C-methylase UbiE/MenG (COG2226): HDIA_RS00895 (WP_099553520.1, 253 aa), HDIA_RS18680 (WP_099557541.1, 483 aa), HDIA_RS19135 (WP_099557617.1, 296 aa), HDIA_RS19220 (WP_245883977.1, 292 aa), HDIA_RS20970 (WP_099557921.1, 227 aa), HDIA_RS21045 (WP_173796273.1, 330 aa), HDIA_RS21945 (WP_099558093.1, 207 aa), HDIA_RS24460 (WP_099558606.1, 252 aa)
- CypX, Cytochrome P450 (COG2124; EC 1.14.14.46): HDIA_RS07705 (WP_245884196.1, 470 aa), HDIA_RS13345 (WP_099556611.1, 409 aa)
  a C2-C8-saturated long-chain fatty acyl-[ACP] + 2 reduced [flavodoxin] + 3 O2 = 6-carboxyhexanoyl-[ACP] + a fatty aldehyde + 2 oxidized [flavodoxin] + 3 H2O + 3 H(+)
- BioF, 7-keto-8-aminopelargonate synthetase (COG0156; EC 2.3.1.47): HDIA_RS02520 (WP_099554050.1, 379 aa), HDIA_RS12200 (WP_245884254.1, 461 aa), HDIA_RS23930 (WP_099558512.1, 422 aa)
  6-carboxyhexanoyl-[ACP] + L-alanine + H(+) = (8S)-8-amino-7-oxononanoate + holo-[ACP] + CO2
- BioA, Adenosylmethionine-8-amino-7-oxononanoate aminotransferase (COG0161; EC 2.6.1.62): HDIA_RS02530 (WP_099554054.1, 421 aa), HDIA_RS04665 (WP_099554821.1, 463 aa), HDIA_RS06105 (WP_099555314.1, 461 aa), HDIA_RS07145 (WP_197708108.1, 472 aa), HDIA_RS07340 (WP_099555578.1, 451 aa), HDIA_RS10450 (WP_099556108.1, 455 aa), HDIA_RS16490 (WP_099557155.1, 436 aa)
  (8S)-8-amino-7-oxononanoate + S-adenosyl-L-methionine = S-adenosyl-4-methylsulfanyl-2-oxobutanoate + (7R,8S)-7,8-diammoniononanoate
- BioD, Dethiobiotin synthetase (COG0132; EC 6.3.3.3): HDIA_RS02525 (WP_099554052.1, 210 aa)
  (7R,8S)-7,8-diammoniononanoate + CO2 + ATP = (4R,5S)-dethiobiotin + ADP + phosphate + 3 H(+)
- BioB, Biotin synthase (COG0502; EC 2.8.1.6): HDIA_RS02515 (WP_099558672.1, 333 aa)
  (4R,5S)-dethiobiotin + (sulfur carrier)-SH + 2 reduced [2Fe-2S]-[ferredoxin] + 2 S-adenosyl-L-methionine = (sulfur carrier)-H + biotin + 2 5'-deoxyadenosine + 2 L-methionine + 2 oxidized [2Fe-2S]-[ferredoxin]
- BirA2, Biotin-protein ligase (COG0340; EC 6.3.4.15): HDIA_RS06930 (WP_099555503.1, 259 aa), HDIA_RS08770 (WP_157775439.1, 252 aa)
  biotin + L-lysyl-[protein] + ATP = N(6)-biotinyl-L-lysyl-[protein] + AMP + diphosphate + H(+)
Not found in this genome: BioW (COG1424)

Pathway or system: Biotin biosynthesis.
